# RNA processing > organelle machinery > post-transcriptional gene expression regulation > plastidial RNA processing factor (PPR287)

Organism: Setaria italica
Source: MapMan bin assignment (PLAZA 5.0)

Genes assigned to this bin (1):
- Seita.6G035900

Identifier: 16.11.5.6
Parent bin: RNA processing > organelle machinery > post-transcriptional gene expression regulation
